Organism: Fischerella thermalis JSC-11. Proteins placed by automatic annotation (unreviewed entries).

Sub-pathway: FMN from riboflavin (ATP route)
Step 1 of 1: riboflavin kinase (EC 2.7.1.26); FAD synthase (EC 2.7.7.2). Genes: FJSC11DRAFT_4343 (G6FZP4)
  riboflavin + ATP = FMN + ADP + H(+) [RHEA:14357]
  FMN + ATP + H(+) = FAD + diphosphate [RHEA:17237]

Pathway: FMN biosynthesis (cofactor biosynthesis) in Fischerella thermalis JSC-11.
